Ethanolamine degradation in Pseudomonas bharatica CSV86

Class: Amine and polyamine degradation. Proteins placed by automatic annotation (unreviewed entries).

Member: ethanolamine ammonia-lyase (EC 4.3.1.7). Genes: eutC (CSV86_030855, L1M2V2), eutB (CSV86_030850, L1M3J1)
  ethanolamine = acetaldehyde + NH4(+) [RHEA:15313]
